Organism: Rhodovastum atsumiense G2-11, genome GCF_937425535.1 (Alphaproteobacteria); 11 of 21 orthologous groups of one pathway present.

- TufA, Translation elongation factor EF-Tu, a GTPase (COG0050): NBY65_RS14355 (WP_150040696.1, 395 aa)
- Pth, Peptidyl-tRNA hydrolase (COG0193; EC 3.1.1.29): NBY65_RS07415 (WP_150041958.1, 192 aa)
- PrfA, Protein chain release factor RF1 (COG0216): NBY65_RS22735 (WP_150041552.1, 351 aa)
- Efp, Translation elongation factor P (EF-P)/translation initiation factor 5A (eIF-5A) (COG0231): NBY65_RS25090 (WP_150042710.1, 188 aa)
- Tsf, Translation elongation factor EF-Ts (COG0264): NBY65_RS01965 (WP_150039096.1, 306 aa)
- InfC, Translation initiation factor IF-3 (COG0290): NBY65_RS27680 (WP_150038918.1, 173 aa)
- InfA, Translation initiation factor IF-1 (COG0361): NBY65_RS05110 (WP_150038615.1, 72 aa)
- FusA, Translation elongation factor EF-G, a GTPase (COG0480): NBY65_RS02350 (WP_150044459.1, 653 aa), NBY65_RS26240 (WP_150042225.1, 695 aa)
- InfB, Translation initiation factor IF-2, a GTPase (COG0532): NBY65_RS13145 (WP_150040335.1, 896 aa)
- PrfB, Protein chain release factor PrfB (COG1186): NBY65_RS07550 (WP_150041933.1, 376 aa), NBY65_RS12015 (WP_150041471.1, 140 aa)
- PrfC, Peptide chain release factor RF-3 (COG4108): NBY65_RS27550 (WP_239002628.1, 511 aa)
Not found in this genome: SUI1 (COG0023), SUI2 (COG1093), GCD2 (COG1184), eRF1 (COG1503), GCD7 (COG1601), TIF6 (COG1976), EFB1 (COG2092), SelB (COG3276), TEF1 (COG5256), GCD11 (COG5257)

Pathway or system: Translation factors.
